Pentose phosphate pathway in Providencia burhodogranariea DSM 19968

Class: Carbohydrate degradation. Proteins placed by automatic annotation (unreviewed entries).

Sub-pathway: D-ribose 5-phosphate from D-ribulose 5-phosphate (non-oxidative stage)
Step 1 of 1: ribose-5-phosphate isomerase (EC 5.3.1.6). Genes: rpiA (OOA_01677, K8WY18)
  aldehydo-D-ribose 5-phosphate = D-ribulose 5-phosphate [RHEA:14657]

Sub-pathway: D-glyceraldehyde 3-phosphate and beta-D-fructose 6-phosphate from D-ribose 5-phosphate and D-xylulose 5-phosphate (non-oxidative stage)
Step 2 of 3: transaldolase (EC 2.2.1.2). Genes: tal (OOA_16554, K8WGS5)
  D-sedoheptulose 7-phosphate + D-glyceraldehyde 3-phosphate = D-erythrose 4-phosphate + beta-D-fructose 6-phosphate [RHEA:17053]

Sub-pathway: D-ribulose 5-phosphate from D-glucose 6-phosphate (oxidative stage)
Step 1 of 3: glucose-6-phosphate dehydrogenase (NADP(+)) (EC 1.1.1.49); glucose-6-phosphate dehydrogenase [NAD(P)(+)] (EC 1.1.1.363). Genes: zwf (OOA_15472, K8WIH6), zwf (OOA_06501, K8WQ54)
  D-glucose 6-phosphate + NADP(+) = 6-phospho-D-glucono-1,5-lactone + NADPH + H(+) [RHEA:15841]
Step 3 of 3: phosphogluconate dehydrogenase (NADP(+)-dependent, decarboxylating) (EC 1.1.1.44). Genes: OOA_09838 (K8WPN6)
  6-phospho-D-gluconate + NADP(+) = D-ribulose 5-phosphate + CO2 + NADPH [RHEA:10116]

Not placed at a step:
Other members. Genes: OOA_15477 (K8W847)
